Glutathione metabolism in Eubacterium sulci ATCC 35585
Subsystem of AGORA2 Eubacterium sulci ATCC 35585, a genome-scale metabolic model of Eubacterium sulci ATCC 35585, version 2.01. It holds 3 reactions and 3 genes.

1. Alanyl Aminopeptidase (Cys-Gly) (AMPTASECG), EC 3.4.11.1, 3.4.11.2, 3.4.11.23, 3.4.13.-, 3.4.13.18
   L-cysteinylglycine + H2O => L-cysteine + Glycine  (cytosol)
   Genes: g.216330.CDS.1155 or g.216330.CDS.1288
   Rhea 28786; KEGG R00899; MetaNetX MNXR95828

2. Gamma-glutamyltransferase (GGTA), EC 2.3.2.2
   L-cysteinylglycine + L-glutamate => Reduced glutathione + H2O  (cytosol)
   MetaNetX MNXR31648

3. Glutathione Peroxidase (GTHP), EC 1.11.1.9
   2 Reduced glutathione + Hydrogen peroxide => Oxidized glutathione + 2 H2O  (cytosol)
   Genes: g.216330.CDS.881 or g.216330.CDS.881
   MetaNetX MNXR2828

Genes: g.216330.CDS.1155, g.216330.CDS.1288, g.216330.CDS.881